Pathway: Riboflavin metabolism - Thermus parvatiensis
KEGG pathway tpar00740
Organism: Thermus parvatiensis (Prokaryotes > Bacteria > Deinococcota > Thermus)
Genes are placed on KEGG's reference pathway by orthology. The organism may not use every step.
Class: Metabolism > Metabolism of cofactors and vitamins

Riboflavin biosynthesis, plants and bacteria, GTP => riboflavin/FMN/FAD (module M00125, partly present)
(1) GTP => 2,5-Diamino-6-(5-phospho-D-ribosylamino)pyrimidin-4(3H)-one. GTP + 4 H2O <=> Formate + 2,5-Diamino-6-(5-phospho-D-ribosylamino)pyrimidin-4(3H)-one + 2 Orthophosphate (R00425, EC 3.5.4.25). Catalysed by 3,4-dihydroxy 2-butanone 4-phosphate synthase / GTP cyclohydrolase II: AV541_05455.
(2) 2,5-Diamino-6-(5-phospho-D-ribosylamino)pyrimidin-4(3H)-one => 5-Amino-6-(5'-phosphoribosylamino)uracil. 2,5-Diamino-6-(5-phospho-D-ribosylamino)pyrimidin-4(3H)-one + H2O <=> 5-Amino-6-(5'-phosphoribosylamino)uracil + Ammonia (R03459, EC 3.5.4.26). Catalysed by diaminohydroxyphosphoribosylaminopyrimidine deaminase / 5-amino-6-(5-phosphoribosylamino)uracil reductase: AV541_05445.
(3) 5-Amino-6-(5'-phosphoribosylamino)uracil => 5-Amino-6-(5'-phospho-D-ribitylamino)uracil. 5-Amino-6-(5'-phospho-D-ribitylamino)uracil + NADP+ <=> 5-Amino-6-(5'-phosphoribosylamino)uracil + NADPH + H+ (R03458, EC 1.1.1.193). Catalysed by diaminohydroxyphosphoribosylaminopyrimidine deaminase / 5-amino-6-(5-phosphoribosylamino)uracil reductase: AV541_05445.
(4) 5-Amino-6-(5'-phospho-D-ribitylamino)uracil => 5-Amino-6-(1-D-ribitylamino)uracil. Reaction R07280. No gene is listed for this step.
(5) New starting compound: D-Ribulose 5-phosphate => L-3,4-Dihydroxybutan-2-one 4-phosphate. D-Ribulose 5-phosphate <=> L-3,4-Dihydroxybutan-2-one 4-phosphate + Formate (R07281, EC 4.1.99.12). Catalysed by 3,4-dihydroxy 2-butanone 4-phosphate synthase / GTP cyclohydrolase II: AV541_05455.
(6) 5-Amino-6-(1-D-ribitylamino)uracil + L-3,4-Dihydroxybutan-2-one 4-phosphate => 6,7-Dimethyl-8-(D-ribityl)lumazine. 5-Amino-6-(1-D-ribitylamino)uracil + L-3,4-Dihydroxybutan-2-one 4-phosphate <=> 6,7-Dimethyl-8-(D-ribityl)lumazine + 2 H2O + Orthophosphate (R04457, EC 2.5.1.78). Catalysed by 6,7-dimethyl-8-ribityllumazine synthase: ribH (AV541_00665).
(7) 6,7-Dimethyl-8-(D-ribityl)lumazine => Riboflavin. 2 6,7-Dimethyl-8-(D-ribityl)lumazine <=> Riboflavin + 5-Amino-6-(1-D-ribitylamino)uracil (R00066, EC 2.5.1.9). Catalysed by riboflavin synthase: AV541_05450.
(8) Riboflavin => FMN. Reaction R00549. No gene is listed for this step.
(9) FMN => FAD. Reaction R00161. No gene is listed for this step.

Further reactions
  FMN => Reduced FMN. Reduced FMN + NAD+ <=> FMN + NADH + H+ (R05705, EC 1.5.1.36). Catalysed by flavin reductase (NADH): AV541_05905.
  Reduced FMN => Dimethylbenzimidazole. Reduced FMN + Oxygen <=> Dimethylbenzimidazole + D-Erythrose 4-phosphate + H2O (R09083, EC 1.13.11.79). Catalysed by 5,6-dimethylbenzimidazole synthase: AV541_10625.
  Dimethylallyl phosphate + Reduced FMN => Prenylated FMNH2. Dimethylallyl phosphate + Reduced FMN <=> Prenylated FMNH2 + Orthophosphate (R11225, EC 2.5.1.129). Catalysed by flavin prenyltransferase: AV541_01210.
  Riboflavin => Reduced riboflavin. Reduced riboflavin + NAD+ <=> Riboflavin + NADH + H+ (R09750, EC 1.5.1.36). Catalysed by flavin reductase (NADH): AV541_05905.
  FAD => FADH2. FADH2 + NAD+ <=> FAD + NADH + H+ (R09748, EC 1.5.1.36). Catalysed by flavin reductase (NADH): AV541_05905.
  Dimethylallyl diphosphate => Dimethylallyl phosphate. Dimethylallyl diphosphate + H2O <=> Dimethylallyl phosphate + Orthophosphate (R12896, EC 3.6.1.-). Catalysed by ADP-ribose diphosphatase: AV541_06400, AV541_08055.
